MapMan bin: RNA processing > RNA surveillance > exosome complex > associated co-factor activities > poly(A) RNA polymerase (TRF4)
Species: Anthoceros agrestis
Database: MapMan bin assignment (PLAZA 5.0)
Identifier: 16.4.1.2.5
Parent bin: RNA processing > RNA surveillance > exosome complex > associated co-factor activities

Genes assigned to this bin (1):
- AagrBONN_evm.TU.Sc2ySwM_362.745
